# Cysteine and methionine metabolism - Daphnia pulex (common water flea)
KEGG pathway dpx00270
Organism: Daphnia pulex (common water flea) (Eukaryotes > Animals > other Arthropods > Crustaceans)
Genes are placed on KEGG's reference pathway by orthology. The organism may not use every step.
Class: Metabolism > Amino acid metabolism

Methionine degradation (module M00035, complete in this genome)
Step 1: L-Methionine => S-Adenosyl-L-methionine. Orthophosphate + Diphosphate + S-Adenosyl-L-methionine <=> ATP + L-Methionine + H2O (R00177, EC 2.5.1.6). Catalysed by S-adenosylmethionine synthetase: DAPPUDRAFT_220996, DAPPUDRAFT_299978.
Step 2: S-Adenosyl-L-methionine => S-Adenosyl-L-homocysteine. S-Adenosyl-L-methionine + DNA cytosine <=> S-Adenosyl-L-homocysteine + 5-Methylcytosine in DNA (R04858, EC 2.1.1.37). Catalysed by DNA (cytosine-5)-methyltransferase 1: DNMT1 (DAPPUDRAFT_346987).
Step 3: S-Adenosyl-L-homocysteine => L-Homocysteine. S-Adenosyl-L-homocysteine + H2O <=> Adenosine + L-Homocysteine (R00192, EC 3.13.2.1). Catalysed by adenosylhomocysteinase: DAPPUDRAFT_218555, DAPPUDRAFT_299913.
Step 4: L-Serine + L-Homocysteine => L-Cystathionine. L-Serine + L-Homocysteine <=> L-Cystathionine + H2O (R01290, EC 4.2.1.22). Catalysed by cystathionine beta-synthase: DAPPUDRAFT_218706, DAPPUDRAFT_333777.

Methionine salvage pathway (module M00034, partly present)
Step 1: L-Methionine => S-Adenosyl-L-methionine. Reaction R00177 (DAPPUDRAFT_220996, DAPPUDRAFT_299978), as in step 1 of module M00035.
Step 2: S-Adenosyl-L-methionine => S-Adenosylmethioninamine. S-Adenosyl-L-methionine + H+ <=> S-Adenosylmethioninamine + CO2 (R00178, EC 4.1.1.50). Catalysed by S-adenosylmethionine decarboxylase: DAPPUDRAFT_327975.
Step 3: S-Adenosylmethioninamine => 5'-Methylthioadenosine. S-Adenosylmethioninamine + Putrescine <=> 5'-Methylthioadenosine + Spermidine (R01920, EC 2.5.1.16). Catalysed by spermidine synthase: DAPPUDRAFT_304917.
Step 4: 5'-Methylthioadenosine => 5-Methylthio-D-ribose. Reaction R01401. No gene is listed for this step.
Step 5: 5-Methylthio-D-ribose => S-Methyl-5-thio-D-ribose 1-phosphate. Reaction R04143. No gene is listed for this step.
Step 6: S-Methyl-5-thio-D-ribose 1-phosphate <=> S-Methyl-5-thio-D-ribulose 1-phosphate (R04420, EC 5.3.1.23). Catalysed by methylthioribose-1-phosphate isomerase: DAPPUDRAFT_308831.
Step 7: S-Methyl-5-thio-D-ribulose 1-phosphate => 2,3-Diketo-5-methylthiopentyl-1-phosphate. Reaction R07392. No gene is listed for this step.
Step 8: 2,3-Diketo-5-methylthiopentyl-1-phosphate => 2-Hydroxy-3-keto-5-methylthiopentenyl-1-phosphate. Reaction R07393. No gene is listed for this step.
Step 9: 2-Hydroxy-3-keto-5-methylthiopentenyl-1-phosphate => 1,2-Dihydroxy-5-(methylthio)pent-1-en-3-one. Reaction R07394. No gene is listed for this step.
- Alternative to steps 8-9: 2,3-Diketo-5-methylthiopentyl-1-phosphate => 1,2-Dihydroxy-5-(methylthio)pent-1-en-3-one. 2,3-Diketo-5-methylthiopentyl-1-phosphate + H2O <=> 1,2-Dihydroxy-5-(methylthio)pent-1-en-3-one + Orthophosphate (R07395, EC 3.1.3.77). Catalysed by enolase-phosphatase E1: DAPPUDRAFT_301270, DAPPUDRAFT_68011.
Step 10: 1,2-Dihydroxy-5-(methylthio)pent-1-en-3-one => 4-Methylthio-2-oxobutanoic acid. 1,2-Dihydroxy-5-(methylthio)pent-1-en-3-one + Oxygen <=> 4-Methylthio-2-oxobutanoic acid + Formate (R07364, EC 1.13.11.54). Catalysed by 1,2-dihydroxy-3-keto-5-methylthiopentene dioxygenase: DAPPUDRAFT_301694.
Step 11: 4-Methylthio-2-oxobutanoic acid => L-Methionine. 4-Methylthio-2-oxobutanoic acid + L-Glutamate <=> L-Methionine + 2-Oxoglutarate (R07396, EC 2.6.1.5). Catalysed by tyrosine aminotransferase: DAPPUDRAFT_306563.

Further reactions
- L-Cystathionine => L-Homocysteine. L-Cystathionine + H2O <=> L-Homocysteine + Ammonia + Pyruvate (R01286, EC 4.4.1.13). Catalysed by kynurenine---oxoglutarate transaminase / cysteine-S-conjugate beta-lyase / glutamine---phenylpyruvate transaminase: DAPPUDRAFT_211037, DAPPUDRAFT_317235.
- L-Homocysteine => L-Methionine. 5-Methyltetrahydrofolate + L-Homocysteine <=> Tetrahydrofolate + L-Methionine (R00946, EC 2.1.1.13). Catalysed by 5-methyltetrahydrofolate--homocysteine methyltransferase: DAPPUDRAFT_314321.
- L-Cystathionine <=> L-Cysteine. L-Cystathionine + H2O <=> L-Cysteine + Ammonia + 2-Oxobutanoate (R01001, EC 4.4.1.1). Catalysed by cystathionine gamma-lyase: DAPPUDRAFT_119078, DAPPUDRAFT_304533, DAPPUDRAFT_306997.
- S-Adenosyl-L-methionine => S-Adenosyl-L-homocysteine. S-Adenosyl-L-methionine + Glycine <=> S-Adenosyl-L-homocysteine + Sarcosine (R00367, EC 2.1.1.20). Catalysed by glycine N-methyltransferase: DAPPUDRAFT_230833.
- S-Adenosylmethioninamine => 5'-Methylthioadenosine. S-Adenosylmethioninamine + Spermidine <=> 5'-Methylthioadenosine + Spermine (R02869, EC 2.5.1.22). Catalysed by spermine synthase: DAPPUDRAFT_227209.
- 1,2-Dihydroxy-5-(methylthio)pent-1-en-3-one => 3-(Methylthio)propanoate. 1,2-Dihydroxy-5-(methylthio)pent-1-en-3-one + Oxygen <=> 3-(Methylthio)propanoate + Formate + CO (R07363, EC 1.13.11.53). Catalysed by 1,2-dihydroxy-3-keto-5-methylthiopentene dioxygenase: DAPPUDRAFT_301694.
- L-Homocysteine => L-Methionine. S-Methyl-L-methionine + L-Homocysteine <=> 2 L-Methionine (R11063, EC 2.1.1.10). Catalysed by homocysteine S-methyltransferase: DAPPUDRAFT_308201.
- 2-Oxobutanoate <=> (S)-2-Aminobutanoate. (S)-2-Aminobutanoate + 2-Oxoglutarate <=> 2-Oxobutanoate + L-Glutamate (R10991, EC 2.6.1.42). Catalysed by branched-chain amino acid aminotransferase: DAPPUDRAFT_300660.
- (S)-2-Aminobutanoate => gamma-L-Glutamyl-L-2-aminobutyrate. ATP + L-Glutamate + (S)-2-Aminobutanoate <=> ADP + Orthophosphate + gamma-L-Glutamyl-L-2-aminobutyrate (R10993, EC 6.3.2.2). Catalysed by glutamate---cysteine ligase catalytic subunit: DAPPUDRAFT_300820.
- gamma-L-Glutamyl-L-2-aminobutyrate => Ophthalmate. ATP + gamma-L-Glutamyl-L-2-aminobutyrate + Glycine <=> ADP + Orthophosphate + Ophthalmate (R10994, EC 6.3.2.3). Catalysed by glutathione synthase: DAPPUDRAFT_129499.
- 2-Oxobutanoate <=> (S)-2-Aminobutanoate. L-Alanine + 2-Oxobutanoate <=> Pyruvate + (S)-2-Aminobutanoate (R10992, EC 2.6.1.44). Catalysed by alanine-glyoxylate transaminase / (R)-3-amino-2-methylpropionate-pyruvate transaminase: DAPPUDRAFT_128102.
- L-Cysteine <=> Pyruvate. L-Cysteine + H2O <=> Hydrogen sulfide + Pyruvate + Ammonia (R00782, EC 4.4.1.1, 4.4.1.13). Catalysed by kynurenine---oxoglutarate transaminase / cysteine-S-conjugate beta-lyase / glutamine---phenylpyruvate transaminase: DAPPUDRAFT_211037, DAPPUDRAFT_317235; cystathionine gamma-lyase: DAPPUDRAFT_119078, DAPPUDRAFT_304533, DAPPUDRAFT_306997.
- L-Cysteine => 3-Sulfino-L-alanine. L-Cysteine + Oxygen <=> 3-Sulfino-L-alanine (R00893, EC 1.13.11.20). Catalysed by cysteine dioxygenase: DAPPUDRAFT_202397.
- 3-Sulfino-L-alanine => 3-Sulfinylpyruvate. 3-Sulfino-L-alanine + 2-Oxoglutarate <=> 3-Sulfinylpyruvate + L-Glutamate (R02619, EC 2.6.1.1). Catalysed by aspartate aminotransferase, cytoplasmic: DAPPUDRAFT_308666; aspartate aminotransferase, mitochondrial: DAPPUDRAFT_114061.
- L-Cysteine <=> Mercaptopyruvate. L-Cysteine + 2-Oxoglutarate <=> Mercaptopyruvate + L-Glutamate (R00895, EC 2.6.1.3). Catalysed by cysteine transaminase: DAPPUDRAFT_93444.
- Mercaptopyruvate => 3-Mercaptolactate. 3-Mercaptolactate + NAD+ <=> Mercaptopyruvate + NADH + H+ (R03104, EC 1.1.1.27). Catalysed by L-lactate dehydrogenase: LDHA (DAPPUDRAFT_230172), LDH-B (DAPPUDRAFT_61140).
- L-Cysteine <=> Mercaptopyruvate. L-Cysteine + 2-Oxoglutarate <=> Mercaptopyruvate + Glutamate (R00896, EC 2.6.1.1). Catalysed by aspartate aminotransferase, cytoplasmic: DAPPUDRAFT_308666; aspartate aminotransferase, mitochondrial: DAPPUDRAFT_114061.
- L-Cysteate <=> 3-Sulfopyruvate. L-Cysteate + 2-Oxoglutarate <=> 3-Sulfopyruvate + L-Glutamate (R02433, EC 2.6.1.1). Catalysed by aspartate aminotransferase, cytoplasmic: DAPPUDRAFT_308666; aspartate aminotransferase, mitochondrial: DAPPUDRAFT_114061.
- L-Cystine => Thiocysteine. L-Cystine + H2O <=> Pyruvate + Ammonia + Thiocysteine (R02408, EC 4.4.1.1, 4.4.1.13). Catalysed by kynurenine---oxoglutarate transaminase / cysteine-S-conjugate beta-lyase / glutamine---phenylpyruvate transaminase: DAPPUDRAFT_211037, DAPPUDRAFT_317235; cystathionine gamma-lyase: DAPPUDRAFT_119078, DAPPUDRAFT_304533, DAPPUDRAFT_306997.
- O-Phospho-L-serine <=> 3-Phosphonooxypyruvate. O-Phospho-L-serine + 2-Oxoglutarate <=> 3-Phosphonooxypyruvate + L-Glutamate (R04173, EC 2.6.1.52). Catalysed by phosphoserine aminotransferase: DAPPUDRAFT_306988.
- 3-Phosphonooxypyruvate <=> 3-Phospho-D-glycerate. 3-Phospho-D-glycerate + NAD+ <=> 3-Phosphonooxypyruvate + NADH + H+ (R01513, EC 1.1.1.95). Catalysed by D-3-phosphoglycerate dehydrogenase / 2-oxoglutarate reductase: DAPPUDRAFT_41785.
- (2R)-3-Sulfolactate <=> 3-Sulfopyruvate. (2R)-3-Sulfolactate + NAD+ <=> 3-Sulfopyruvate + NADH + H+ (R07136, EC 1.1.1.37). Catalysed by malate dehydrogenase: MDHC (DAPPUDRAFT_308915); malate dehydrogenase: MDHM (DAPPUDRAFT_301215).

Modules complete in this genome
- Methionine degradation (M00035)
- Cysteine biosynthesis, homocysteine + serine => cysteine (M00338)
